# Vesicle trafficking > post-Golgi trafficking > vesicle tethering > HOPS/CORVET tethering complexes > component VPS18

Organism: Tarenaya hassleriana
Source: MapMan bin assignment (PLAZA 5.0)

Genes assigned to this bin (1):
- THA.LOC104809434

Identifier: 22.3.4.9.3
Parent bin: Vesicle trafficking > post-Golgi trafficking > vesicle tethering > HOPS/CORVET tethering complexes
